Target: Sigmar1
Organism: Rattus norvegicus (translated from human by orthology)
Evidence: text mining, prediction, high-throughput screens or automatic expansion of pathway diagrams; not curated as such by hand
Identifier: Q9R0C9
Protein name: Sigma non-opioid intracellular receptor 1

Text-mined or predicted regulation:
- Fosl2 induces transcription of Sigmar1 [GEREDB; PMID 18591217]
- Transcription factors without a cited paper, each regulates transcription of Sigmar1: A0A8I5ZMQ8, E2f4 [ARACNe-GTEx, PAZAR, DoRothEA confidence D]; Egr1, Esr1, Ets1, Fos [PAZAR, DoRothEA confidence D]; Myc [RegNetwork, TRED, DoRothEA confidence D]